Pathway: Cobalamin transport and metabolism - Acinetobacter ursingii
KEGG pathway aug04980
Organism: Acinetobacter ursingii (Prokaryotes > Bacteria > other Gammaproteobacteria > Acinetobacter)
Genes are placed on KEGG's reference pathway by orthology. The organism may not use every step.
Only part of this genome's gene assignments is listed here.
Class: Organismal Systems > Digestive system

Interactions and regulation (reference wiring, genes placed by orthology)
* Key: -> activation, -| inhibition, => induced expression, =| repressed expression, --- binding, -+- dissociation, ..> indirect effect, -/- lost interaction, ... state change.
* URS_1593 [MMAB] -> Cob(II)alamin (binding/association)

Genes
* URS_2103: 5-methyltetrahydrofolate--homocysteine methyltransferase [K00548; EC 2.1.1.13]
* URS_1593: ATP:Cob(I)alamin adenosyltransferase [K00798; EC 2.5.1.17]
